Glycerol degradation via glycerol kinase pathway in Rhododendron simsii

Class: Polyol metabolism. Proteins placed by automatic annotation (unreviewed entries).

Sub-pathway: sn-glycerol 3-phosphate from glycerol
Step 1 of 1: glycerol kinase (EC 2.7.1.30). Genes: RHSIM_Rhsim08G0211000 (A0A834LGW5)
  glycerol + ATP = sn-glycerol 3-phosphate + ADP + H(+) [RHEA:21644]
